Organism: Spirodela polyrhiza
Source: MapMan bin assignment (PLAZA 5.0)

Component TAC5 (1):
Spipo17G0048300

FSD2-interacting component PRDA1 (1):
Spipo4G0046100

Component TAC7 (1):
Spipo18G0015500

Component TAC9 (1):
Spipo28G0020100

Component TAC13 (2):
Spipo29G0028300, Spipo29G0028400

Component TAC15 (1):
Spipo1G0057500

Component TAC16 (1):
Spipo29G0026000

Component TAC17 (2):
Spipo10G0053900 Spipo5G0072900

Component TAC18 (1):
Spipo30G0010400

Component PRIN2 (1):
Spipo5G0025200

MapMan bin: RNA biosynthesis > organelle machinery > RNA polymerase activities > plastid-encoded RNA polymerase (PEP) complex > regulatory co-factor components
Identifier: 15.6.1.2.3
Parent bin: RNA biosynthesis > organelle machinery > RNA polymerase activities > plastid-encoded RNA polymerase (PEP) complex
Child terms with annotated genes: RNA biosynthesis > organelle machinery > RNA polymerase activities > plastid-encoded RNA polymerase (PEP) complex > regulatory co-factor components > component TAC5 (1); RNA biosynthesis > organelle machinery > RNA polymerase activities > plastid-encoded RNA polymerase (PEP) complex > regulatory co-factor components > FSD2-interacting component PRDA1 (1); RNA biosynthesis > organelle machinery > RNA polymerase activities > plastid-encoded RNA polymerase (PEP) complex > regulatory co-factor components > component TAC7 (1); RNA biosynthesis > organelle machinery > RNA polymerase activities > plastid-encoded RNA polymerase (PEP) complex > regulatory co-factor components > component TAC9 (1); RNA biosynthesis > organelle machinery > RNA polymerase activities > plastid-encoded RNA polymerase (PEP) complex > regulatory co-factor components > component TAC13 (2); RNA biosynthesis > organelle machinery > RNA polymerase activities > plastid-encoded RNA polymerase (PEP) complex > regulatory co-factor components > component TAC15 (1); RNA biosynthesis > organelle machinery > RNA polymerase activities > plastid-encoded RNA polymerase (PEP) complex > regulatory co-factor components > component TAC16 (1); RNA biosynthesis > organelle machinery > RNA polymerase activities > plastid-encoded RNA polymerase (PEP) complex > regulatory co-factor components > component TAC17 (2); RNA biosynthesis > organelle machinery > RNA polymerase activities > plastid-encoded RNA polymerase (PEP) complex > regulatory co-factor components > component TAC18 (1); RNA biosynthesis > organelle machinery > RNA polymerase activities > plastid-encoded RNA polymerase (PEP) complex > regulatory co-factor components > component PRIN2 (1)
